Cytokinins 9-N-glucoside biosynthesis

Organism: Amborella trichopoda
Source: Plant Reactome R-ATR-1119375; GO: cytokinin biosynthetic process (GO:0009691)

Inferred computationally, by protein orthology, from the curated rice pathway; names of forms and residue numbers follow that pathway's proteins.

Parent pathway: Hormone signaling, transport, and metabolism

Steps (the source gives no order):

Step 1. trans-zeatin+UDP-D-glucose->trans-zeatin-9-N-glucoside+UDP
trans-zeatin + UDP-Glc => trans-zeatin-9-N-glucoside + UDP
Location: cytosol
Where:
  UDP-Glc = UDP-alpha-D-glucose(2-)
  trans-zeatin-9-N-glucoside = 9-(alpha-D-glucosyl)-trans-zeatin

Step 2. dihydrozeatin+UDP-D-glucose->dihydrozeatin-9-N-glucoside+UDP
dihydrozeatin + UDP-Glc => dihydrozeatin-9-N-glucoside + UDP
Location: cytosol
Where:
  dihydrozeatin-9-N-glucoside = 9-(alpha-D-glucosyl)dihydrozeatin

Step 3. isopentenyladenine+UDP-D-glucose->isopentenyladenine-9-N-glucoside+UDP
isopentenyladenine + UDP-Glc => isopentenyladenine-9-N-glucoside + UDP
Location: cytosol
Catalysed by: UDP glucosyltransferase, hexosyltransferase activity (EC 2.4.1)
Where:
  isopentenyladenine = N(6)-dimethylallyladenine
  isopentenyladenine-9-N-glucoside = 9-(alpha-D-glucosyl)-N(6)-isopentenyladenine
  UDP glucosyltransferase = any of Homologues of UDP-glucoronosyl and UDP-glucosyl transferase domain containing protein (LOC_OS07G13770.1), Homologues of cytokinin-N-glucosyltransferase 1 (LOC_OS03G60960.1)
  Homologues of UDP-glucoronosyl and UDP-glucosyl transferase domain containing protein (LOC_OS07G13770.1) = any of LOC105420003, LOC18440194
  Homologues of cytokinin-N-glucosyltransferase 1 (LOC_OS03G60960.1) = any of LOC105420003, LOC18440194, LOC18440202

Step 4. benzyladenine+UDP-D-glucose->benzyladenine-9-N-glucoside+UDP
benzyladenine + UDP-Glc => benzyladenine-9-N-glucoside + UDP
Location: cytosol
Where:
  benzyladenine = N-benzyladenine
  benzyladenine-9-N-glucoside = N-benzyl-9-(alpha-D-glucosyl)adenine

Step 5. kinetin+UDP-D-glucose->kinetin-9-N-glucoside+UDP
kinetin + UDP-Glc => kinetin-9-N-glucoside + UDP
Location: cytosol
Where:
  kinetin-9-N-glucoside = 9-(alpha-D-glucosyl)kinetin

Step 6. cis-zeatin+UDP-D-glucose->cis-zeatin-9-N-glucoside+UDP
cis-zeatin + UDP-Glc => cis-zeatin-9-N-glucoside + UDP
Location: cytosol
Where:
  cis-zeatin-9-N-glucoside = 9-(alpha-D-glucosyl)-cis-zeatin

Members (3): LOC105420003, LOC18440194, LOC18440202